AMP biosynthesis via salvage pathway in Malonomonas rubra DSM 5091

Class: Purine metabolism. Proteins placed by automatic annotation (unreviewed entries).

Sub-pathway: AMP from ADP
Step 1 of 1: adenylate kinase (EC 2.7.4.3). Genes: adk (SAMN02745165_03397, A0A1M6MTZ5)
  AMP + ATP = 2 ADP [RHEA:12973]

Sub-pathway: AMP from adenine
Step 1 of 1: adenine phosphoribosyltransferase (EC 2.4.2.7). Genes: apt (SAMN02745165_00615, A0A1M6DBN7)
  AMP + diphosphate = 5-phospho-alpha-D-ribose 1-diphosphate + adenine [RHEA:16609]
